A KEGG organism pathway
Organism: Metarhizium brunneum (Eukaryotes > Fungi > Ascomycetes > Sordariomycetes)
Genes are placed on KEGG's reference pathway by orthology. The organism may not use every step.

## Reactions
  L-Glutamate => L-Glutamyl 5-phosphate. ATP + L-Glutamate <=> ADP + L-Glutamyl 5-phosphate (R00239, EC 2.7.2.11). Catalysed by glutamate 5-kinase: G6M90_00g013590 (26238607).
  L-Glutamyl 5-phosphate => L-Glutamate 5-semialdehyde. L-Glutamate 5-semialdehyde + Orthophosphate + NADP+ <=> L-Glutamyl 5-phosphate + NADPH + H+ (R03313, EC 1.2.1.41). Catalysed by glutamate-5-semialdehyde dehydrogenase: G6M90_00g076120 (26241522).

The pathway described above: Carbapenem biosynthesis - Metarhizium brunneum
KEGG pathway mbrn00332
Class: Metabolism > Biosynthesis of other secondary metabolites
